Photosynthesis > calvin cycle > NADPH-dependent malate dehydrogenase
Musa acuminata, MapMan bin assignment (PLAZA 5.0)

Identifier: 1.2.12
Parent bin: Photosynthesis > calvin cycle

Genes assigned to this bin (2):
- Ma01_g18100
- Ma03_g14310
